S-adenosyl-L-methionine biosynthesis in Allochromatium vinosum DSM 180

Class: Amino-acid biosynthesis. Proteins placed by automatic annotation (unreviewed entries).

Sub-pathway: S-adenosyl-L-methionine from L-methionine
Step 1 of 1: methionine adenosyltransferase (EC 2.5.1.6). Genes: metK (Alvin_0318, D3RMM3)
  L-methionine + ATP + H2O = S-adenosyl-L-methionine + phosphate + diphosphate [RHEA:21080]
